Organism: Novosphingobium fluoreni. Proteins placed by automatic annotation (unreviewed entries).

Sub-pathway: AMP from ADP
Step 1 of 1: adenylate kinase (EC 2.7.4.3). Genes: adk (GGR39_001803, A0A7W6C3J2)
  AMP + ATP = 2 ADP [RHEA:12973]

Pathway: AMP biosynthesis via salvage pathway (purine metabolism) in Novosphingobium fluoreni.
